Coenzyme metabolism > tetrapyrrol biosynthesis > protoporphyrin IX formation > uroporphyrinogen III decarboxylase
Physcomitrium patens, MapMan bin assignment (PLAZA 5.0)

Identifier: 7.12.4.1
Parent bin: Coenzyme metabolism > tetrapyrrol biosynthesis > protoporphyrin IX formation

Genes assigned to this bin (3):
- LOC112285733 (uroporphyrinogen decarboxylase)
- LOC112290427 (uncharacterized LOC112290427)
- LOC112295649 (uroporphyrinogen decarboxylase 1, chloroplastic)
